A KEGG organism pathway
Organism: Kocuria palustris (Prokaryotes > Bacteria > Actinomycetota > Kocuria)
Derived from the reference map by orthology, which does not show that the pathway is active here.

## Reactions
Dolichyl phosphate D-mannose + [Protein]-L-serine <=> Dolichyl phosphate + G13027 (R07620, EC 2.4.1.109). Catalysed by dolichyl-phosphate-mannose-protein mannosyltransferase: KPaMU14_09375.

This pathway is Other types of O-glycan biosynthesis - Kocuria palustris.
KEGG pathway kpl00514
Class: Metabolism > Glycan biosynthesis and metabolism
